Glycerol degradation via glycerol kinase pathway in Gorilla gorilla gorilla

Class: Polyol metabolism. Proteins placed by automatic annotation (unreviewed entries).

Sub-pathway: sn-glycerol 3-phosphate from glycerol
Step 1 of 1: glycerol kinase (EC 2.7.1.30). Genes: GK5 (G3QM69)
  glycerol + ATP = sn-glycerol 3-phosphate + ADP + H(+) [RHEA:21644]

Not placed at a step:
Other members. Genes: GK (G3QV55), GK3 (G3S3A7)
